L-methionine salvage cycle II (plants)

Organism: Zea mays Ki11
Source: MaizeGDB_E2P2_Ki11 E2P2 pathway table (computationally predicted pathway/genome database)

Reaction steps:
[S-adenosyl-L-methionine biosynthesis]
1. ATP + L-methionine + H2O => S-adenosyl-L-methionine + phosphate + diphosphate (EC 2.5.1.6; S-ADENMETSYN-RXN)
   enzyme: methionine adenosyltransferase, encoded by Zm00030ab131100, Zm00030ab334300, Zm00030ab342650, Zm00030ab357430, Zm00030ab421440
2. S-adenosyl-L-methionine => H+ + S-methyl-5'-thioadenosine + 1-aminocyclopropane-1-carboxylate (EC 4.4.1.14; 4.4.1.14-RXN)
   enzyme: 1-aminocyclopropane-1-carboxylate synthase, encoded by Zm00030ab056040, Zm00030ab072700, Zm00030ab120910, Zm00030ab381210, Zm00030ab432720
[S-methyl-5'-thioadenosine degradation I]
3. S-methyl-5'-thioadenosine + H2O => 5-(methylsulfanyl)-D-ribose + adenine (EC 3.2.2.9, 3.2.2.16; METHYLTHIOADENOSINE-NUCLEOSIDASE-RXN)
   enzyme: adenosylhomocysteine nucleosidase, encoded by Zm00030ab036590, Zm00030ab119140, Zm00030ab175290, Zm00030ab382190
4. ATP + 5-(methylsulfanyl)-D-ribose => H+ + ADP + S-methyl-5-thio-α-D-ribose 1-phosphate (EC 2.7.1.100; 5-METHYLTHIORIBOSE-KINASE-RXN)
   enzyme: S-methyl-5-thioribose kinase, encoded by Zm00030ab437280
[S-methyl-5-thio-α-D-ribose 1-phosphate degradation I]
5. S-methyl-5-thio-α-D-ribose 1-phosphate => 5-(methylsulfanyl)-ribulose 1-phosphate (EC 5.3.1.23; 5.3.1.23-RXN)
   enzyme: S-methyl-5-thioribose-1-phosphate isomerase, encoded by Zm00030ab168550
6. 5-(methylsulfanyl)-ribulose 1-phosphate => 5-(methylsulfanyl)-2,3-dioxopentyl 1-phosphate + H2O (EC 4.2.1.109; R145-RXN)
   enzyme: methylthioribulose 1-phosphate dehydratase, encoded by Zm00030ab127120, Zm00030ab169970
7. 5-(methylsulfanyl)-2,3-dioxopentyl 1-phosphate => H+ + 2-hydroxy-5-(methylsulfanyl)-3-oxopent-1-enyl 1-phosphate (EC 5.3.2.5; R82-RXN)
   no enzyme is linked to this step in the database
8. 2-hydroxy-5-(methylsulfanyl)-3-oxopent-1-enyl 1-phosphate + H2O => 1,2-dihydroxy-5-(methylsulfanyl)pent-1-en-3-one + phosphate (EC 3.1.3.87; R83-RXN)
   no enzyme is linked to this step in the database
9. 1,2-dihydroxy-5-(methylsulfanyl)pent-1-en-3-one + dioxygen => H+ + 4-(methylsulfanyl)-2-oxobutanoate + formate (EC 1.13.11.54; R147-RXN)
   enzyme: acireductone dioxygenase (Fe(2+)-requiring), encoded by Zm00030ab005160, Zm00030ab037680, Zm00030ab047900, Zm00030ab129330, Zm00030ab132960, Zm00030ab135120, Zm00030ab236550, Zm00030ab303400, Zm00030ab387190, Zm00030ab424650
10. 2-oxoglutaramate + L-methionine <=> L-glutamine + 4-(methylsulfanyl)-2-oxobutanoate (EC 2.6.1; RXN-15650)
   no enzyme is linked to this step in the database
11. 2-oxoglutaramate + H2O => 2-oxoglutarate + ammonium (EC 3.5.1.3, 3.5.1.111; RXN-13072)
   enzyme: omega-amidase, encoded by Zm00030ab006190, Zm00030ab404710

Genes (30): Zm00030ab131100, Zm00030ab334300, Zm00030ab342650, Zm00030ab357430, Zm00030ab421440, Zm00030ab056040, Zm00030ab072700, Zm00030ab120910, Zm00030ab381210, Zm00030ab432720, Zm00030ab036590, Zm00030ab119140, Zm00030ab175290, Zm00030ab382190, Zm00030ab437280, Zm00030ab168550, Zm00030ab127120, Zm00030ab169970, Zm00030ab005160, Zm00030ab037680, Zm00030ab047900, Zm00030ab129330, Zm00030ab132960, Zm00030ab135120, Zm00030ab236550, Zm00030ab303400, Zm00030ab387190, Zm00030ab424650, Zm00030ab006190, Zm00030ab404710

Identifier: PWY-7270
Synonyms: 5'-methylthioadenosine cycle; superpathway of L-methionine recycling (plants); MTA cycle; Yang cycle
Pathway class: L-methionine Salvage
Sub-pathways: S-methyl-5-thio-α-D-ribose 1-phosphate degradation I; S-methyl-5'-thioadenosine degradation I; S-adenosyl-L-methionine biosynthesis
Linked pathways: S-adenosyl-L-methionine -> spermidine biosynthesis I -> spermine biosynthesis; 1-aminocyclopropane-1-carboxylate -> ethylene biosynthesis I (plants)
Evidence in the reference record: experimental
References: PMID 19946895, 20345605

Summary (from the reference record of this pathway):
The biosynthesis of several important metabolites involves the consumption of L-methionine through the utilization of S-adenosyl-L-methionine (SAM), in a reaction that releases S-methyl-5'-thioadenosine (MTA). These metabilites include polyamines (see spermine biosynthesis, spermidine biosynthesis I and aminopropylcadaverine biosynthesis), ethene (see ethylene biosynthesis I (plants)), and bacterial auto-inducers (see autoinducer AI-1 biosynthesis). S-methyl-5'-thioadenosine is a strong inhibitor of polyamine biosynthesis and transmethylation reactions, and its concentration is tightly regulated through the methionine salvage cycle, where MTA is recycled through a series of reactions back to L-methionine. The methionine salvage pathway, also called the Yang cycle, is present with some variations in all types of organisms [PMID 19946895] (Escherichia coli is a notorious exception). It has been partially characterized from a number of organisms, including bacteria [PMID 8227039, 7852397, 8694776, 9880484, 11371200], plants, yeast [PMID 3906034], protozoal parasites [PMID 8585735, 11443076] and rat [PMID 7007366, 7068632, 7852397]. The pathway was best studied in the Gram-negative bacterium Klebsiella pneumoniae. While most of the pathway is conserved among all organisms, several variants exist that differ in the initial steps of the pathway, between S-methyl-5'-thioadenosine (MTA) and 5-methylthioribulose 1-phosphate (MTRP). These variants, describing bacteria and plants, higher eukaryotes, and protozoa, are described by several pathways under S-methyl-5'-thioadenosine Degradation. This metabolic differences in the early steps of the methionine salvage pathway are being exploited for developing new drugs targeted against pathogenic microorganisms [PMID 2854458, 2153115, 1929327]. Several variants of the methionine salvage cycle are available in MetaCyc. The pathway shown here operates in plants and includes a reaction leading to ethene biosynthesis. About This Pathway The pathway shown here depicts the formation of MTA by the production of ethene, although MTA is also formed during the biosynthesis of other compounds, such polyamines (as described in L-methionine salvage cycle I (bacteria and plants)) and phytosiderophores (as described in 2'-deoxymugineic acid phytosiderophore biosynthesis). The pathway was discovered in plants by Baur and Yang while studying ethylene biosynthesis in apple fruit tissue. They noticed that although initial methionine quantities were only sufficient for the production of ethylene for a few hours, ethylene was being produced for months. Since no volatile sulfur was detected, they had concluded that the methionine pool had to be replenished during ethylene production. Indeed, the pathway plays an important role in plants by preventing the depletion of methionine pools during times of ethylene production. When 1-aminocyclopropane-1-carboxylate is siphoned off to produce ethylene, the methylthio group of S-methyl-5'-thioadenosine (MTA) is recycled to methionine via this pathway. Unlike in higher eukaryotes, where the recycling of MTA to methionine starts with phosphorolytic cleavage by EC 2.4.2.28, S-methyl-5′-thioadenosine phosphorylase to yield S-methyl-5-thio-α-D-ribose 1-phosphate, in most bacteria and plants this conversion is achieved by the action of two enzymes - EC 3.2.2.16, methylthioadenosine nucleosidase and EC 2.7.1.100, S-methyl-5-thioribose kinase, via the intermediate S-methyl-5-thio-D-ribose [PMID 8694776, 10574451] (see S-methyl-5'-thioadenosine degradation I). Once S-methyl-5-thio-α-D-ribose 1-phosphate is formed, it is recycled back to L-methionine in 6 steps, comprising an isomerase, a dehydratase, an enolase, a phosphatase, an oxygenase, and a transaminase. The last enzyme, a glutamine-dependent transaminase, produces the byproduct 2-oxoglutaramate, which is believed to be toxic. Thus an additional enzyme, an ω-amidase that converts the latter to 2-oxoglutarate, is also considered a part of the pathway [PMID 24837359]. A note about EC 1.13.11.54, acireductone dioxygenase [iron(II)-requiring] The reaction catalyzed by EC 1.13.11.54, acireductone dioxygenase [iron(II)-requiring], can occur non-enzymatically in the presence of air. It is yet unknown whether the non-enzymatic reaction occurs in vivo [PMID 7852397]. If the enzyme that usually catalyzes this reaction binds a Ni2+ instead of Fe2+, it catalyzes a different reaction (EC 1.13.11.53, acireductone dioxygenase (Ni2+-requiring)), forming a shunt of the methionine salvage pathway (see 3-methylthiopropanoate biosynthesis) [PMID 7852397, 9880484, 11371200]. While the purpose of this shunt is yet unknown, it has been suggested that it may provide a mechanism for regulating L-methionine levels in vivo [PMID 11371200].
